UMP biosynthesis via salvage pathway in Algorimicrobium echini

Class: Pyrimidine metabolism. Proteins placed by automatic annotation (unreviewed entries).

Sub-pathway: UMP from uridine
Step 1 of 1: uridine/cytidine kinase (EC 2.7.1.48). Genes: SAMN04487989_103111 (A0A1I5BG36)
  cytidine + ATP = CMP + ADP + H(+) [RHEA:24674]
  uridine + ATP = UMP + ADP + H(+) [RHEA:16825]
